cyanidin 3,7-diglucoside polyacylation biosynthesis

Organism: Panicum hallii
Source: PhalliiCyc enzyme list, placed on PMN pathways by enzyme name (computationally predicted pathway/genome database)

Identifier: PWY-7464
Pathway class: Anthocyanin Biosynthesis
Linked pathways: cyanidin 3,7-di-O-β-D-glucoside -> cyanidin diglucoside biosynthesis (acyl-glucose dependent)
Expected taxonomic range: Magnoliopsida
Expected taxonomic range: Magnoliopsida
References: PMID 19554240, 7763601, 20971893, 22673029, 24179131

Summary (from the reference record of this pathway):
The occurrence of 7-polyacylated anthocyanins as the main pigments inducing blue color(s) in flowers has been reported from various plant families [PMID 19554240]. Many of them are delphinidin derivatives which have been found in the Campanulaceae family, for instance violdelphin (see violdelphin biosynthesis) [PMID 7763601]. The formation of this pigment, i.e. violdelphin is different from the anthocyanin 3,5-glucoside derivatives, for instance found in the Gentianaceae family (see gentiodelphin biosynthesis) where gentiodelphin fulfills the same function as violdelphin in conferring blue flower colors to this species. The formation of 7-polyacylated cyanidins (this pathway) has its beginning with cyanidin 3,7-di-O-β-D-glucoside which has been formed as a crucial compound before [PMID 20971893, 22673029] (see cyanidin diglucoside biosynthesis (acyl-glucose dependent)). The progression of the cyanidin 3,7-diglucoside polyacylation biosynthesis has been elucidated by enzymes isolated from sepals of Delphinium grandiflorum assayed with cyanidin 3,7-diglucoside derivative intermediates deduced from the delphinidin 3-rutinoside 7-diglucosides of the violdelphin biosynthesis. The noteworthiness of this pathway is the utilization of one acyl-glucose donor, i.e. 1-O-4-hydroxybenzoyl-β-D-glucose by both glucosyltransferases and acetyltransferases which further furnish the cyanidin 7-O-side chain. The donor provides both glucosyl- and p-hydroxybenzoyl groups and in doing so serves as a zwitter donor in the cyanidin 3,7-diglucoside polyacylation biosynthesis [PMID 24179131]. The two acylation steps in the pathway, i.e. the conversion of cyanidin 3,7-di-O-β-D-glucoside to cyanidin 3-O-glucoside-7-O-(6-O-(p-hydroxybenzoyl)-glucoside) and cyanidin 3-O-glucoside-7-O-(6-O-(4-O-(glucosyl)-oxybenzoyl)-glucoside) to cyanidin 3-O-glucoside-7-O-(6-O-(4-O-(6-O-(p-hydroxybenzoyl)-glucosyl)-oxybenzoyl)-glucoside) have been demonstrated in crude extracts from sepals of Delphinium grandiflorum. Although the cDNA (SCPL2) for the acyl-glucose dependent anthocyanin glucoside(s) acyltransferase was obtained the expression in an recombinant organism failed but its molecular function could be confirmed in vivo in white Delphinium varieties where the gene was absent [PMID 24179131]. Two cDNA's encoding for the acyl-glucose dependent anthocyanin 7-O-(6-O-(p-hydroxybenzoyl)-glucoside) glucosyltransferase catalyzing the conversion of cyanidin 3-O-glucoside-7-O-(6-O-(p-hydroxybenzoyl)-glucoside) to cyanidin 3-O-glucoside-7-O-(6-O-(4-O-(glucosyl)-oxybenzoyl)-glucoside) were also isolated, expressed in E. coli and biochemically identified. Both, glucosyltransferase and acyltransferase were localized to the vacuole which coincides with the localization of violdelphin [PMID 24179131] and the occurrence of other enzymes of the pathway [PMID 20971893, 22673029].

Reactions in order:
1. cyanidin 3,7-di-O-β-D-glucoside + 1-O-4-hydroxybenzoyl-β-D-glucose => cyanidin 3-O-glucoside-7-O-(6-O-(p-hydroxybenzoyl)-glucoside) + D-glucopyranose (EC 2.3.1.-; RXN-15372)
   enzyme: cyanidin 3,7-diglucoside acyltransferase, encoded by Pahal.9G364700, Pahal.9G364800, Pahal.9G101901, Pahal.4G161100
2. cyanidin 3-O-glucoside-7-O-(6-O-(p-hydroxybenzoyl)-glucoside) + 1-O-4-hydroxybenzoyl-β-D-glucose => cyanidin 3-O-glucoside-7-O-(6-O-(4-O-(glucosyl)-oxybenzoyl)-glucoside) + 4-hydroxybenzoate + H+ (EC 2.4.1.-; RXN-15373)
   no enzyme is linked to this step in the database
3. cyanidin 3-O-glucoside-7-O-(6-O-(4-O-(glucosyl)-oxybenzoyl)-glucoside) + 1-O-4-hydroxybenzoyl-β-D-glucose => cyanidin 3-O-glucoside-7-O-(6-O-(4-O-(6-O-(p-hydroxybenzoyl)-glucosyl)-oxybenzoyl)-glucoside) + D-glucopyranose (EC 2.3.1.-; RXN-15374)
   enzyme: cyanidin 3-O-glucoside-7-O-(6-O-(4-O-(glucosyl)-oxybenzoyl)-glucoside) acyltransferase, encoded by Pahal.9G364700, Pahal.9G364800, Pahal.9G101901, Pahal.4G161100

Genes (4): Pahal.9G364700, Pahal.9G364800, Pahal.9G101901, Pahal.4G161100
